Protein homeostasis > protein quality control > smallHsp holdase chaperone activities
Digitaria exilis, MapMan bin assignment (PLAZA 5.0)

Identifier: 19.1.8
Parent bin: Protein homeostasis > protein quality control
Child terms with annotated genes: Protein homeostasis > protein quality control > smallHsp holdase chaperone activities > class-C-I protein (10); Protein homeostasis > protein quality control > smallHsp holdase chaperone activities > class-PX protein (2); Protein homeostasis > protein quality control > smallHsp holdase chaperone activities > class-P protein (2); Protein homeostasis > protein quality control > smallHsp holdase chaperone activities > class-C-II protein (5); Protein homeostasis > protein quality control > smallHsp holdase chaperone activities > class-C-III protein (2); Protein homeostasis > protein quality control > smallHsp holdase chaperone activities > class-C-VI protein (2); Protein homeostasis > protein quality control > smallHsp holdase chaperone activities > class-M-I protein (3)

Protein homeostasis > protein quality control > smallHsp holdase chaperone activities > class-C-I protein (10):
Dexi5A01G0007540, Dexi5A01G0007560, Dexi5A01G0007570, Dexi5A01G0007580, Dexi5B01G0008090, Dexi5B01G0008100, Dexi5B01G0008110, Dexi5B01G0008120, Dexi9A01G0040290, Dexi9B01G0039360

Protein homeostasis > protein quality control > smallHsp holdase chaperone activities > class-PX protein (2):
Dexi4A01G0010290 Dexi4B01G0010620

Protein homeostasis > protein quality control > smallHsp holdase chaperone activities > class-P protein (2):
Dexi9A01G0041400, Dexi9B01G0040580

Protein homeostasis > protein quality control > smallHsp holdase chaperone activities > class-C-II protein (5):
- Dexi1B01G0008930
- Dexi5A01G0003810
- Dexi5A01G0003830
- Dexi5B01G0003880
- Dexi5B01G0003890

Protein homeostasis > protein quality control > smallHsp holdase chaperone activities > class-C-III protein (2):
Dexi1A01G0027250, Dexi1B01G0028220

Protein homeostasis > protein quality control > smallHsp holdase chaperone activities > class-C-VI protein (2):
Dexi3B01G0022950, Dexi3A01G0022240

Protein homeostasis > protein quality control > smallHsp holdase chaperone activities > class-M-I protein (3):
- Dexi1A01G0028570
- Dexi1B01G0026860
- DexiUA01G0021720
